One subsystem of EMBL GEMs Desulfotomaculum alcoholivorax DSM 16058, a genome-scale metabolic model of Desulfotomaculum alcoholivorax DSM 16058: 85 reactions and 40 genes.
The model file names no subsystems; reactions are grouped by the subsystem or pathway that their identifiers have in BiGG, VMH, KEGG or MetaCyc, so a group may be only a fragment of its pathway.

reaction | equation | compartment | EC | gene rule | PMID
Adenylate kinase | AMP + ATP <-> 2 ADP | cytosol | 2.7.4.3 | WP_027363669.1 | -
Adentylate kinase (GTP) | AMP + GTP <-> ADP + GDP | cytosol | 2.7.4.4 | WP_027363669.1 | -
Adenylate cyclase | ATP -> CAMP + Diphosphate | cytosol | 4.6.1.1 | WP_051273391.1 | -
3',5'-cyclic-nucleotide phosphodiesterase | CAMP + H2O -> AMP + H+ | cytosol | 3.1.4.53 | WP_027366132.1 | -
Ap4A synthetase | 2 ATP + H+ -> P1,P4-Bis(5'-adenosyl) tetraphosphate + Diphosphate | cytosol | 2.7.7 | WP_027365675.1 | -
Ap4A hydrolase | P1,P4-Bis(5'-adenosyl) tetraphosphate + H2O -> 2 ADP + 2 H+ | cytosol | 3.6.1.41 | - | -
ATP amine hydrolysis (spontaneous) | ATP + H+ + H2O -> ITP + Ammonium | cytosol | 3.5.4.18 | none (spontaneous) | -
Adentylate kinase (ITP) | AMP + ITP <-> ADP + IDP | cytosol | - | WP_027363669.1 | -
Nucleoside-triphosphatase (ITP) | H2O + ITP -> H+ + IDP + Phosphate | cytosol | 3.6.1.5 | WP_027363620.1 | -
Nucleoside triphosphate pyrophosphorylase (itp) | H2O + ITP -> H+ + IMP + Diphosphate | cytosol | 3.6.1.8 | WP_027364278.1 | -
5'-nucleotidase (IMP) | H2O + IMP -> Inosine + Phosphate | cytosol | 3.1.3.5 | WP_027363683.1 | -
Insosine kinase | ATP + Inosine -> ADP + H+ + IMP | cytosol | 2.7.1.73 | - | -
Purine-nucleoside phosphorylase (Inosine) | Inosine + Phosphate <-> Hypoxanthine + Alpha-D-Ribose 1-phosphate | cytosol | 2.4.2.15 | - | -
Hypoxanthine phosphoribosyltransferase (Hypoxanthine) | Hypoxanthine + 5-Phospho-alpha-D-ribose 1-diphosphate -> IMP + Diphosphate | cytosol | 2.4.2.8 | WP_027363299.1 | -
Purine-nucleoside phosphorylase (Deoxyinosine) | Deoxyinosine + Phosphate <-> 2-Deoxy-D-ribose 1-phosphate + Hypoxanthine | cytosol | 2.4.2.4 | - | -
Deoxyuridine phosphorylase | Deoxyuridine + Phosphate <-> 2-Deoxy-D-ribose 1-phosphate + Uracil | cytosol | 2.4.2.4 | WP_027363422.1 | -
Purine-nucleoside phosphorylase (Deoxyadenosine) | Deoxyadenosine + Phosphate <-> 2-Deoxy-D-ribose 1-phosphate + Adenine | cytosol | 2.4.2.1 | - | -
Thymidine phosphorylase | Phosphate + Thymidine <-> 2-Deoxy-D-ribose 1-phosphate + Thymine | cytosol | 2.4.2.4 | WP_027363422.1 | -
Adenine deaminase | Adenine + H+ + H2O -> Hypoxanthine + Ammonium | cytosol | 3.5.4.2 | WP_027364149.1 or WP_051273686.1 | -
Pyrimidine-nucleoside phosphorylase (uracil) | Phosphate + Uridine <-> Alpha-D-Ribose 1-phosphate + Uracil | cytosol | 2.4.2.3 | WP_027363422.1 | -
Purine-nucleoside phosphorylase (Guanosine) | Guanosine + Phosphate <-> Guanine + Alpha-D-Ribose 1-phosphate | cytosol | 2.4.2.15 | - | -
Guanine phosphoribosyltransferase | Guanine + 5-Phospho-alpha-D-ribose 1-diphosphate -> GMP + Diphosphate | cytosol | 2.4.2.8 | WP_027363299.1 | -
Guanylate kinase (GMP:ATP) | ATP + GMP <-> ADP + GDP | cytosol | 2.7.4.8 | WP_027363637.1 | -
5'-nucleotidase (GMP) | GMP + H2O -> Guanosine + Phosphate | cytosol | 3.1.3.5 | WP_027363683.1 | -
Guanosine kinase | ATP + Guanosine -> ADP + GMP + H+ | cytosol | 2.7.1.73 | - | -
Uracil phosphoribosyltransferase | 5-Phospho-alpha-D-ribose 1-diphosphate + Uracil -> Diphosphate + UMP | cytosol | 2.4.2.9 | WP_027364116.1 or WP_034630408.1 | -
5'-nucleotidase (UMP) | H2O + UMP -> Phosphate + Uridine | cytosol | 3.1.3.5 | WP_027363683.1 | -
Uridine kinase  ATPUridine | ATP + Uridine -> ADP + H+ + UMP | cytosol | 2.7.1.48 | WP_051273414.1 | -
UMP kinase | ATP + UMP <-> ADP + UDP | cytosol | 2.7.4.4 | WP_027363390.1 or WP_034629323.1 | -
Uridine kinase (GTP:Uridine) | GTP + Uridine -> GDP + H+ + UMP | cytosol | 2.7.1.48 | WP_051273414.1 | -
Cytidylate kinase (CMP) | ATP + CMP <-> ADP + CDP | cytosol | 2.7.4.25 | WP_027363390.1 | -
Nucleoside-diphosphate kinase (ATP:CDP) | ATP + CDP <-> ADP + CTP | cytosol | 2.7.4.6 | WP_027364265.1 | -
Nucleoside-triphosphatase (CTP) | CTP + H2O -> CDP + H+ + Phosphate | cytosol | 3.6.1.5 | WP_027363620.1 or WP_027364962.1 | -
Ribonucleoside-diphosphate reductase (CDP) | CDP + Reduced thioredoxin -> DCDP + H2O + Oxidized thioredoxin | cytosol | 1.17.4.1 | WP_027363490.1 | -
Cytidylate kinase (dCMP) | ATP + DCMP <-> ADP + DCDP | cytosol | 2.7.4.25 | WP_027363390.1 | -
Nucleoside-diphosphate kinase (ATP:dCDP) | ATP + DCDP <-> ADP + DCTP | cytosol | 2.7.4.6 | WP_027364265.1 | -
Nucleoside triphosphate pyrophosphorylase (dctp) | DCTP + H2O -> DCMP + H+ + Diphosphate | cytosol | 3.6.1.65 | WP_027364278.1 | -
5'-nucleotidase (dCMP) | DCMP + H2O -> Deoxycytidine + Phosphate | cytosol | 3.1.3.89 | WP_027363683.1 | -
Deoxycytidine deaminase | Deoxycytidine + H+ + H2O -> Deoxyuridine + Ammonium | cytosol | 3.5.4.5 | WP_034630667.1 | -
Nucleoside triphosphate pyrophosphorylase (ctp) | CTP + H2O -> CMP + H+ + Diphosphate | cytosol | 3.6.1.8 | WP_027364278.1 | -
Ribonucleoside triphosphate reductase  CTP | CTP + Reduced thioredoxin -> DCTP + H2O + Oxidized thioredoxin | cytosol | 1.17.4.2 | WP_027366089.1 | -
Diguanylate cyclase | 2 GTP -> 2 Diphosphate + Cyclic diguanosine monophosphate | cytosol | - | WP_027363511.1 or WP_027363512.1 or WP_027365875.1 or WP_051273220.1 or WP_051273224.1 or WP_051273578.1 or WP_051273637.1 or WP_051273763.1 or WP_081410887.1 or WP_081410901.1 or WP_081410924.1 | -
GTP amine hydrolysis (spontaneous) | GTP + H+ + H2O -> Ammonium + XTP | cytosol | - | none (spontaneous) | -
Nucleoside triphosphate pyrophosphorylase (xtp) | H2O + XTP -> H+ + Diphosphate + Xanthosine 5'-phosphate | cytosol | 3.6.1.66 | WP_034629629.1 | -
5'-nucleotidase (XMP) | H2O + Xanthosine 5'-phosphate -> Phosphate + Xanthosine | cytosol | 3.1.3.5 | WP_027363683.1 | -
Linear diguanylate phosphodiesterase | H2O + 5-Phosphoguanylyl(3->5)guanosine -> 2 GMP + H+ | cytosol | - | - | -
Nucleoside-diphosphate kinase (ATP:GDP) | ATP + GDP <-> ADP + GTP | cytosol | 2.7.4.6 | WP_027364265.1 | -
Nucleoside-diphosphate kinase (ATP:UDP) | ATP + UDP <-> ADP + UTP | cytosol | 2.7.4.6 | WP_027364265.1 | -
Nucleoside triphosphate pyrophosphorylase (utp) | H2O + UTP -> H+ + Diphosphate + UMP | cytosol | 3.6.1.8 | WP_027364278.1 | -
Ribonucleoside triphosphate reductase  UTP | Reduced thioredoxin + UTP -> DUTP + H2O + Oxidized thioredoxin | cytosol | 1.17.4.2 | WP_027366089.1 | -
DUTP diphosphatase | DUTP + H2O -> DUMP + H+ + Diphosphate | cytosol | 3.6.1.23 | WP_027363790.1 | -
5'-nucleotidase (dUMP) | DUMP + H2O -> Deoxyuridine + Phosphate | cytosol | 3.1.3.89 | WP_027363683.1 | -
Thymidylate synthase | DUMP + 5,10-Methylenetetrahydrofolate -> 7,8-Dihydrofolate + DTMP | cytosol | 2.1.1.45 | WP_027365660.1 or WP_027365877.1 | -
DTMP kinase | ATP + DTMP <-> ADP + DTDP | cytosol | 2.7.4.9 | WP_027364321.1 | -
Nucleoside-diphosphate kinase (ATP:dTDP) | ATP + DTDP <-> ADP + DTTP | cytosol | 2.7.4.6 | WP_027364265.1 | -
Nucleoside triphosphate pyrophosphorylase (dttp) | DTTP + H2O -> DTMP + H+ + Diphosphate | cytosol | 3.6.1.19 | WP_027364278.1 | -
5'-nucleotidase (dTMP) | DTMP + H2O -> Phosphate + Thymidine | cytosol | 3.1.3.89 | WP_027363683.1 | -
Uridylate kinase (dUMP) | ATP + DUMP <-> ADP + DUDP | cytosol | 2.7.4.9 | WP_027363390.1 or WP_027364321.1 or WP_034629323.1 | -
Nucleoside-diphosphate kinase (ATP:dUDP) | ATP + DUDP <-> ADP + DUTP | cytosol | 2.7.4.6 | WP_027364265.1 | -
Nicotinate-nucleotide adenylyltransferase | ATP + H+ + Nicotinate D-ribonucleotide <-> Deamino-NAD+ + Diphosphate | cytosol | 2.7.7.18 | WP_027366199.1 | -
5'-nucleotidase (CMP) | CMP + H2O -> Cytidine + Phosphate | cytosol | 3.1.3.91 | WP_027363683.1 | -
Cytidine deaminase | Cytidine + H+ + H2O -> Ammonium + Uridine | cytosol | 3.5.4.5 | WP_034630667.1 | -
Cytidine kinase (GTP) | Cytidine + GTP -> CMP + GDP + H+ | cytosol | 2.7.1.48 | WP_051273414.1 | -
5'-nucleotidase (AMP) | AMP + H2O -> Adenosine + Phosphate | cytosol | 3.1.3.5 | WP_027363683.1 | -
Adenosine kinase | Adenosine + ATP -> ADP + AMP + H+ | cytosol | 2.7.1.74 | WP_027363669.1 | -
Nucleoside-triphosphatase (GTP) | GTP + H2O -> GDP + H+ + Phosphate | cytosol | 3.6.5.6 | WP_027363620.1 or WP_027364962.1 | -
Nucleoside triphosphate pyrophosphorylase (gtp) | GTP + H2O -> GMP + H+ + Diphosphate | cytosol | 3.6.1.8 | WP_027364278.1 | -
Nucleoside triphosphate pyrophosphorylase (atp) | ATP + H2O -> AMP + H+ + Diphosphate | cytosol | 3.6.1.8 | WP_027364278.1 | -
Ribonucleoside-diphosphate reductase (ADP) | ADP + Reduced thioredoxin -> DADP + H2O + Oxidized thioredoxin | cytosol | 1.17.4.1 | WP_027363490.1 | -
Deoxyadenylate kinase | ATP + DAMP <-> ADP + DADP | cytosol | 2.7.4.3 | WP_027363669.1 | -
Nucleoside-diphosphate kinase (ATP:dADP) | ATP + DADP <-> ADP + DATP | cytosol | 2.7.4.6 | WP_027364265.1 | -
DATP amine hydrolysis (spontaneous) | DATP + H+ + H2O -> DITP + Ammonium | cytosol | - | none (spontaneous) | -
Nucleoside triphosphate pyrophosphorylase (ditp) | DITP + H2O -> DIMP + H+ + Diphosphate | cytosol | 3.6.1.66 | WP_027364278.1 or WP_034629629.1 | -
5'-nucleotidase (dIMP) | DIMP + H2O -> Deoxyinosine + Phosphate | cytosol | - | - | -
Nucleoside triphosphate pyrophosphorylase (datp) | DATP + H2O -> DAMP + H+ + Diphosphate | cytosol | 3.6.1.19 | WP_027364278.1 | -
5'-nucleotidase (dAMP) | DAMP + H2O -> Deoxyadenosine + Phosphate | cytosol | 3.1.3.89 | WP_027363683.1 | -
Ribonucleoside-diphosphate reductase (GDP) | GDP + Reduced thioredoxin -> DGDP + H2O + Oxidized thioredoxin | cytosol | 1.17.4.1 | WP_027363490.1 | -
Deoxyguanylate kinase (dGMP:ATP) | ATP + DGMP <-> ADP + DGDP | cytosol | 2.7.4.8 | WP_027363637.1 | -
Nucleoside-diphosphate kinase (ATP:dGDP) | ATP + DGDP <-> ADP + DGTP | cytosol | 2.7.4.6 | WP_027364265.1 | -
Nucleoside triphosphate pyrophosphorylase (dgtp) | DGTP + H2O -> DGMP + H+ + Diphosphate | cytosol | 3.6.1.19 | WP_027364278.1 | -
5'-nucleotidase (dGMP) | DGMP + H2O -> Deoxyguanosine + Phosphate | cytosol | 3.1.3.89 | WP_027363683.1 | -
Ribonucleoside-diphosphate reductase (UDP) | Reduced thioredoxin + UDP -> DUDP + H2O + Oxidized thioredoxin | cytosol | 1.17.4.1 | WP_027363490.1 | -
Ribonucleoside triphosphate reductase  ATP | ATP + Reduced thioredoxin -> DATP + H2O + Oxidized thioredoxin | cytosol | 1.17.4.2 | WP_027366089.1 | -
Ribonucleoside triphosphate reductase  GTP | GTP + Reduced thioredoxin -> DGTP + H2O + Oxidized thioredoxin | cytosol | 1.17.4.2 | WP_027366089.1 | -
Xanthine phosphoribosyltransferase | 5-Phospho-alpha-D-ribose 1-diphosphate + Xanthine -> Diphosphate + Xanthosine 5'-phosphate | cytosol | 2.4.2.8 | WP_027364201.1 | -

Genes: WP_027364149.1, WP_051273686.1, WP_027363669.1, WP_051273391.1, WP_027365675.1, WP_034630667.1, WP_051273414.1, WP_027363390.1, WP_027363637.1, WP_027363511.1, WP_027363512.1, WP_027365875.1, WP_051273220.1, WP_051273224.1, WP_051273578.1, WP_051273637.1, WP_051273763.1, WP_081410887.1, WP_081410901.1, WP_081410924.1, WP_027364321.1, WP_027363422.1, WP_027363790.1, WP_027363299.1, WP_027364265.1, WP_027366199.1, WP_027363683.1, WP_027363620.1, WP_027364962.1, WP_027364278.1, WP_034629629.1, WP_027366132.1, WP_027363490.1, WP_027366089.1, WP_027365660.1, WP_027365877.1, WP_034629323.1, WP_027364116.1, WP_034630408.1, WP_027364201.1

Subsystem: Nucleotide Salvage Pathway